Glycerophospholipid metabolism in Enterobacillus tribolii

Class: Membrane lipid metabolism. Proteins placed by automatic annotation (unreviewed entries).

Member: glycerol-3-phosphate dehydrogenase [NAD(P)(+)] (EC 1.1.1.94); glycerol-3-phosphate dehydrogenase (NAD(+)) (EC 1.1.1.8). Genes: gpsA (C8D90_103253, A0A370QUE0)
  sn-glycerol 3-phosphate + NAD(+) = dihydroxyacetone phosphate + NADH + H(+) [RHEA:11092]
  sn-glycerol 3-phosphate + NADP(+) = dihydroxyacetone phosphate + NADPH + H(+) [RHEA:11096]
